EMBL GEMs Kutzneria albida DSM 43870: Exchange and demand reactions
Organism: Kutzneria albida DSM 43870
206 reactions.

Boundary reactions, extracellular space, both ways: D-Glucose; H2O; 2',3'-Cyclic AMP; 2',3'-Cyclic CMP; 2',3'-Cyclic GMP; 2',3'-Cyclic UMP; 2-Dehydro-D-gluconate; H+; 2 Hydroxymethyl phenol; 2-Phosphoglycolate; 3'-AMP; 3'-cmp; 3'-GMP; 3 Hydroxyphenylacetic acid; 3-Oxoadipate; 3'-UMP; 4-Hydroxybenzoate; Chloride; Dextrin; Starch; L-Arabinose; Alpha-L-Arabinan (3 subunits); L Arabinitol; 4-Aminobutanoate; Acetaldehyde; N-Acetyl-D-glucosamine; Choline; Phosphate; Acetyl-cystine-bimane; Adenosine; Inosine; Ammonium; Acetamide; Agmatine; 2-Oxoglutarate; L-Malate; D-Alanyl-D-alanine; L-Asparagine; D-Alanine; L-Glutamine; L-Threonine; L-Arginine; Allantoin; AMP; Cys-Gly; Maltose; Amylose (n=300 repeat units, alpha-1,4-glc); D Arabinose; Fe3+; Arbutin; L-Lysine; Ornithine; L-Aspartate; L-Phenylalanine; Arsenite; Arsenate; Potassium; L-Proline; Beta-Alanine; Cellobiose; Methanol; Alpha Methyl D glucoside; Beta Methylglucoside; Bimane; Butanesulfonate; Butanesulfonate; Benzyl alcohol; Benzoate; Calcium; Cellulose (n=4 repeating units); Choline sulfate; Magnesium; Mn2+; Co2+; Zinc; Succinate; CMP; CO2; L-Carnitine; Cytosine; Cu2+; Cyanate; O2; L-Glutamate; Cytidine; Diacetyl; Deoxyadenosine; DAMP; Decanoate (n-C10:0); DCMP; Deoxycytidine; 2-Dehydro-3-deoxy-D-gluconate; DGMP; Deoxyguanosine; D-Lactate; Deoxyribose; DTMP; Celluose (n=500 repeating units, beta-1,4 glc); D-Galacturonate; Ethanesulfonate; Ethanesulfonate; Fe2+; Enterochelin; Ferulate; D-Fructose; Fumarate; D-Glucose 1-phosphate; D-Galactose; D-Glucosamine; Reduced glutathione; D-Gluconate; D Gluconate; D-Glucuronate; Beta-1,3/1,4-glucan (Barley, n=1500, Glc beta1->3,4 Glc); Beta-1,3/1,4-glucan (Barley, n=6, Glc beta1->3,4 Glc); Beta-1,3/1,4-glucan (Barley, n=4, Glc beta1->3,4 Glc); Glycerol 3-phosphate; D-Glyceraldehyde; Glycine betaine; Glycolate; Glycogen (n=1500 repeat units) (glc alpha 1,4/6 glc); Glycerol; GMP; Guanosine; Guanine; Hydrogen sulfide; 3-hydroxycinnamic acid; Protoheme; Hexanesulfonate; 4-Hydroxyphenylacetate; 3-(3-hydroxy-phenyl)propionate; Hydroquinone; Hypoxanthine; Taurine; Isobutyrate; Indole 3 acetaldehyde; IMP; Myo-Inositol; Isethionic acid; Isethionate; Alpha L Arabinan; Lactose; L-Lactate; Laminaribiose; Laminarin (n=30 repeat units, beta -1,3 glc); Maltoheptaose; Two linked disacharide pentapeptide murein units (uncrosslinked, middle of chain); Two disacharide linked murein units, pentapeptide crosslinked tetrapeptide (A2pm->D-ala) (middle of chain); Two disacharide linked murein units, pentapeptide corsslinked tripeptide (A2pm->A2pm) (middle of chain); Three linked disacharide pentapeptide murein units (uncrosslinked, middle of chain).
Boundary reactions, extracellular space, both ways: Three disacharide linked murein units (pentapeptide crosslinked tetrapeptide (A2pm->D-ala) tetrapeptide corsslinked tetrapeptide (A2pm->D-ala)) (middle of chain); Melibiose; L-Methionine; Undecaprenyl-diphospho-N-acetylmuramoyl-(N-acetylglucosamine)-L-ala-D-glu-meso-2,6-diaminopimeloyl-D-ala-D-ala; Undecaprenyl diphosphate; Methanesulfonate; NMN; Nitrite; UMP; N Ribosylnicotinamide C11H15N2O5; Nitrate; Nitric oxide; Oxaloacetate; Undecaprenyl diphosphate galactose-rhamnose-mannose-abequose-acetyl; Octanoate (n-C8:0); Orotate; Phenylacetic acid; Phthiocerol dimycocerosate A (Mtb); (R)-Pantothenate; Propionate (n-C3:0); Phosphonate; L-Prolinylglycine; Putrescine; Pyruvate; Urate; L-Tyrosine; Raffinose; Spermidine; Urea; D-Ribose; L-Rhamnose; Salmochelin-S4; Salicin; D-Sorbitol; Shikimate; Sulfur; Sucrose; Sulfoacetate; Sulfoacetate; Trans 4 Hydroxycinnamate; D-tartrate; Thymine; Trehalose; Uracil; Vanillate; Xanthine; Xanthosine 5'-phosphate; Xanthosine; Xylotriose; D-Xylose; Xylobiose.
Boundary reactions, cytosol, leaves the system: 4-Hydroxy-benzyl alcohol; 5'-deoxyribose; 4-hydroxy-5-methyl-3(2H)-furanone; Lipoate (protein bound); Siroheme.